Phosphatidylserine biosynthesis in Cyprinus carpio

Class: Phospholipid metabolism. Proteins placed by automatic annotation (unreviewed entries).

Member: L-serine-phosphatidylethanolamine phosphatidyltransferase (EC 2.7.8.29). Genes: LOC109111002 (A0A8C1GP88), ENSCCRG00010021474.1 (A0A8C1KSD5), ENSCCRG00010021480.1 (A0A8C1KTG8), ENSCCRG00010052434.1 (A0A8C1RUK1)
  a 1,2-diacyl-sn-glycero-3-phosphoethanolamine + L-serine = a 1,2-diacyl-sn-glycero-3-phospho-L-serine + ethanolamine [RHEA:27606]
Member: L-serine-phosphatidylethanolamine phosphatidyltransferase (EC 2.7.8.29). Genes: LOC109050615 (A0A8C1KEP7)
  a 1,2-diacyl-sn-glycero-3-phosphoethanolamine + L-serine = a 1,2-diacyl-sn-glycero-3-phospho-L-serine + ethanolamine [RHEA:27606]
  1-octadecanoyl-2-(9Z-octadecenoyl)-sn-glycero-3-phosphoethanolamine + L-serine = 1-octadecanoyl-2-(9Z-octadecenoyl)-sn-glycero-3-phospho-L-serine + ethanolamine [RHEA:40795]
  1-octadecanoyl-2-(5Z,8Z,11Z,14Z)-eicosatetraenoyl-sn-glycero-3-phosphoethanolamine + L-serine = 1-octadecanoyl-2-(5Z,8Z,11Z,14Z)-eicosatetraenoyl-sn-glycero-3-phosphoserine + ethanolamine [RHEA:41500]
  1-hexadecanoyl-2-(4Z,7Z,10Z,13Z,16Z,19Z-docosahexaenoyl)-sn-glycero-3-phosphoethanolamine + L-serine = 1-hexadecanoyl-2-(4Z,7Z,10Z,13Z,16Z,19Z-docosahexaenoyl)-sn-glycero-3-phosphoserine + ethanolamine [RHEA:41488]
  1-(1Z-octadecenyl)-2-(5Z,8Z,11Z,14Z- eicosatetraenoyl)-sn-glycero-3-phosphoethanolamine + L-serine = 1-(1Z-octadecenyl)-2-(5Z,8Z,11Z,14Z-eicosatetraenoyl)-sn-glycero-3-phospho-L-serine + ethanolamine [RHEA:41604]
  1-(1Z-octadecenyl)-2-(9Z-octadecenoyl)-sn-glycero-3-phosphoethanolamine + L-serine = 1-(1Z-octadecenyl)-2-(9Z-octadecenoyl)-sn-glycero-3-phospho-L-serine + ethanolamine [RHEA:41600]
  1-octadecanoyl-2-(4Z,7Z,10Z,13Z,16Z,19Z-docosahexaenoyl)-sn-glycero-3-phosphoethanolamine + L-serine = 1-octadecanoyl-2-(4Z,7Z,10Z,13Z,16Z,19Z-docosahexaenoyl)-sn-glycero-3-phosphoserine + ethanolamine [RHEA:41492]
  1-hexadecanoyl-2-(9Z-octadecenoyl)-sn-glycero-3-phosphoethanolamine + L-serine = 1-hexadecanoyl-2-(9Z-octadecenoyl)-sn-glycero-3-phospho-L-serine + ethanolamine [RHEA:41484]
  1-(1Z-octadecenyl)-2-(4Z,7Z,10Z,13Z,16Z,19Z-docosahexaenoyl)-sn-glycero-3-phosphoethanolamine + L-serine = 1-(1Z-octadecenyl)-2-(4Z,7Z,10Z,13Z,16Z,19Z-docosahexaenoyl)-sn-glycero-3-phospho-L-serine + ethanolamine [RHEA:41496]
Member: L-serine-phosphatidylethanolamine phosphatidyltransferase (EC 2.7.8.29). Genes: LOC109050607 (A0A8C1Q6W6)
  a 1,2-diacyl-sn-glycero-3-phosphoethanolamine + L-serine = a 1,2-diacyl-sn-glycero-3-phospho-L-serine + ethanolamine [RHEA:27606]
  1-octadecanoyl-2-(9Z-octadecenoyl)-sn-glycero-3-phosphoethanolamine + L-serine = 1-octadecanoyl-2-(9Z-octadecenoyl)-sn-glycero-3-phospho-L-serine + ethanolamine [RHEA:40795]
  1-octadecanoyl-2-(5Z,8Z,11Z,14Z)-eicosatetraenoyl-sn-glycero-3-phosphoethanolamine + L-serine = 1-octadecanoyl-2-(5Z,8Z,11Z,14Z)-eicosatetraenoyl-sn-glycero-3-phosphoserine + ethanolamine [RHEA:41500]
  1-(1Z-octadecenyl)-2-(9Z-octadecenoyl)-sn-glycero-3-phosphoethanolamine + L-serine = 1-(1Z-octadecenyl)-2-(9Z-octadecenoyl)-sn-glycero-3-phospho-L-serine + ethanolamine [RHEA:41600]
  1-(1Z-octadecenyl)-2-(4Z,7Z,10Z,13Z,16Z,19Z-docosahexaenoyl)-sn-glycero-3-phosphoethanolamine + L-serine = 1-(1Z-octadecenyl)-2-(4Z,7Z,10Z,13Z,16Z,19Z-docosahexaenoyl)-sn-glycero-3-phospho-L-serine + ethanolamine [RHEA:41496]
  1-hexadecanoyl-2-(9Z-octadecenoyl)-sn-glycero-3-phosphoethanolamine + L-serine = 1-hexadecanoyl-2-(9Z-octadecenoyl)-sn-glycero-3-phospho-L-serine + ethanolamine [RHEA:41484]
  1-hexadecanoyl-2-(4Z,7Z,10Z,13Z,16Z,19Z-docosahexaenoyl)-sn-glycero-3-phosphoethanolamine + L-serine = 1-hexadecanoyl-2-(4Z,7Z,10Z,13Z,16Z,19Z-docosahexaenoyl)-sn-glycero-3-phosphoserine + ethanolamine [RHEA:41488]
  1-octadecanoyl-2-(4Z,7Z,10Z,13Z,16Z,19Z-docosahexaenoyl)-sn-glycero-3-phosphoethanolamine + L-serine = 1-octadecanoyl-2-(4Z,7Z,10Z,13Z,16Z,19Z-docosahexaenoyl)-sn-glycero-3-phosphoserine + ethanolamine [RHEA:41492]
  1-(1Z-octadecenyl)-2-(5Z,8Z,11Z,14Z- eicosatetraenoyl)-sn-glycero-3-phosphoethanolamine + L-serine = 1-(1Z-octadecenyl)-2-(5Z,8Z,11Z,14Z-eicosatetraenoyl)-sn-glycero-3-phospho-L-serine + ethanolamine [RHEA:41604]
Member: L-serine-phosphatidylethanolamine phosphatidyltransferase (EC 2.7.8.29). Genes: LOC109050615 (A0A8C1ZJJ4)
  a 1,2-diacyl-sn-glycero-3-phosphoethanolamine + L-serine = a 1,2-diacyl-sn-glycero-3-phospho-L-serine + ethanolamine [RHEA:27606]
  1-hexadecanoyl-2-(9Z-octadecenoyl)-sn-glycero-3-phosphoethanolamine + L-serine = 1-hexadecanoyl-2-(9Z-octadecenoyl)-sn-glycero-3-phospho-L-serine + ethanolamine [RHEA:41484]
  1-octadecanoyl-2-(9Z-octadecenoyl)-sn-glycero-3-phosphoethanolamine + L-serine = 1-octadecanoyl-2-(9Z-octadecenoyl)-sn-glycero-3-phospho-L-serine + ethanolamine [RHEA:40795]
  1-(1Z-octadecenyl)-2-(4Z,7Z,10Z,13Z,16Z,19Z-docosahexaenoyl)-sn-glycero-3-phosphoethanolamine + L-serine = 1-(1Z-octadecenyl)-2-(4Z,7Z,10Z,13Z,16Z,19Z-docosahexaenoyl)-sn-glycero-3-phospho-L-serine + ethanolamine [RHEA:41496]
  1-(1Z-octadecenyl)-2-(9Z-octadecenoyl)-sn-glycero-3-phosphoethanolamine + L-serine = 1-(1Z-octadecenyl)-2-(9Z-octadecenoyl)-sn-glycero-3-phospho-L-serine + ethanolamine [RHEA:41600]
  1-(1Z-octadecenyl)-2-(5Z,8Z,11Z,14Z- eicosatetraenoyl)-sn-glycero-3-phosphoethanolamine + L-serine = 1-(1Z-octadecenyl)-2-(5Z,8Z,11Z,14Z-eicosatetraenoyl)-sn-glycero-3-phospho-L-serine + ethanolamine [RHEA:41604]
  1-octadecanoyl-2-(4Z,7Z,10Z,13Z,16Z,19Z-docosahexaenoyl)-sn-glycero-3-phosphoethanolamine + L-serine = 1-octadecanoyl-2-(4Z,7Z,10Z,13Z,16Z,19Z-docosahexaenoyl)-sn-glycero-3-phosphoserine + ethanolamine [RHEA:41492]
  1-octadecanoyl-2-(5Z,8Z,11Z,14Z)-eicosatetraenoyl-sn-glycero-3-phosphoethanolamine + L-serine = 1-octadecanoyl-2-(5Z,8Z,11Z,14Z)-eicosatetraenoyl-sn-glycero-3-phosphoserine + ethanolamine [RHEA:41500]
  1-hexadecanoyl-2-(4Z,7Z,10Z,13Z,16Z,19Z-docosahexaenoyl)-sn-glycero-3-phosphoethanolamine + L-serine = 1-hexadecanoyl-2-(4Z,7Z,10Z,13Z,16Z,19Z-docosahexaenoyl)-sn-glycero-3-phosphoserine + ethanolamine [RHEA:41488]
Member: L-serine-phosphatidylethanolamine phosphatidyltransferase (EC 2.7.8.29). Genes: LOC109050607 (A0A9R1SLT8)
  a 1,2-diacyl-sn-glycero-3-phosphoethanolamine + L-serine = a 1,2-diacyl-sn-glycero-3-phospho-L-serine + ethanolamine [RHEA:27606]
  1-octadecanoyl-2-(4Z,7Z,10Z,13Z,16Z,19Z-docosahexaenoyl)-sn-glycero-3-phosphoethanolamine + L-serine = 1-octadecanoyl-2-(4Z,7Z,10Z,13Z,16Z,19Z-docosahexaenoyl)-sn-glycero-3-phosphoserine + ethanolamine [RHEA:41492]
  1-hexadecanoyl-2-(4Z,7Z,10Z,13Z,16Z,19Z-docosahexaenoyl)-sn-glycero-3-phosphoethanolamine + L-serine = 1-hexadecanoyl-2-(4Z,7Z,10Z,13Z,16Z,19Z-docosahexaenoyl)-sn-glycero-3-phosphoserine + ethanolamine [RHEA:41488]
  1-octadecanoyl-2-(9Z-octadecenoyl)-sn-glycero-3-phosphoethanolamine + L-serine = 1-octadecanoyl-2-(9Z-octadecenoyl)-sn-glycero-3-phospho-L-serine + ethanolamine [RHEA:40795]
  1-(1Z-octadecenyl)-2-(5Z,8Z,11Z,14Z- eicosatetraenoyl)-sn-glycero-3-phosphoethanolamine + L-serine = 1-(1Z-octadecenyl)-2-(5Z,8Z,11Z,14Z-eicosatetraenoyl)-sn-glycero-3-phospho-L-serine + ethanolamine [RHEA:41604]
  1-(1Z-octadecenyl)-2-(4Z,7Z,10Z,13Z,16Z,19Z-docosahexaenoyl)-sn-glycero-3-phosphoethanolamine + L-serine = 1-(1Z-octadecenyl)-2-(4Z,7Z,10Z,13Z,16Z,19Z-docosahexaenoyl)-sn-glycero-3-phospho-L-serine + ethanolamine [RHEA:41496]
  1-(1Z-octadecenyl)-2-(9Z-octadecenoyl)-sn-glycero-3-phosphoethanolamine + L-serine = 1-(1Z-octadecenyl)-2-(9Z-octadecenoyl)-sn-glycero-3-phospho-L-serine + ethanolamine [RHEA:41600]
  1-octadecanoyl-2-(5Z,8Z,11Z,14Z)-eicosatetraenoyl-sn-glycero-3-phosphoethanolamine + L-serine = 1-octadecanoyl-2-(5Z,8Z,11Z,14Z)-eicosatetraenoyl-sn-glycero-3-phosphoserine + ethanolamine [RHEA:41500]
  1-hexadecanoyl-2-(9Z-octadecenoyl)-sn-glycero-3-phosphoethanolamine + L-serine = 1-hexadecanoyl-2-(9Z-octadecenoyl)-sn-glycero-3-phospho-L-serine + ethanolamine [RHEA:41484]
Member: L-serine-phosphatidylethanolamine phosphatidyltransferase (EC 2.7.8.29). Genes: LOC109050607 (A0A8C1ILG3)
  a 1,2-diacyl-sn-glycero-3-phosphoethanolamine + L-serine = a 1,2-diacyl-sn-glycero-3-phospho-L-serine + ethanolamine [RHEA:27606]
  1-(1Z-octadecenyl)-2-(4Z,7Z,10Z,13Z,16Z,19Z-docosahexaenoyl)-sn-glycero-3-phosphoethanolamine + L-serine = 1-(1Z-octadecenyl)-2-(4Z,7Z,10Z,13Z,16Z,19Z-docosahexaenoyl)-sn-glycero-3-phospho-L-serine + ethanolamine [RHEA:41496]
  1-octadecanoyl-2-(5Z,8Z,11Z,14Z)-eicosatetraenoyl-sn-glycero-3-phosphoethanolamine + L-serine = 1-octadecanoyl-2-(5Z,8Z,11Z,14Z)-eicosatetraenoyl-sn-glycero-3-phosphoserine + ethanolamine [RHEA:41500]
  1-octadecanoyl-2-(9Z-octadecenoyl)-sn-glycero-3-phosphoethanolamine + L-serine = 1-octadecanoyl-2-(9Z-octadecenoyl)-sn-glycero-3-phospho-L-serine + ethanolamine [RHEA:40795]
  1-hexadecanoyl-2-(9Z-octadecenoyl)-sn-glycero-3-phosphoethanolamine + L-serine = 1-hexadecanoyl-2-(9Z-octadecenoyl)-sn-glycero-3-phospho-L-serine + ethanolamine [RHEA:41484]
  1-octadecanoyl-2-(4Z,7Z,10Z,13Z,16Z,19Z-docosahexaenoyl)-sn-glycero-3-phosphoethanolamine + L-serine = 1-octadecanoyl-2-(4Z,7Z,10Z,13Z,16Z,19Z-docosahexaenoyl)-sn-glycero-3-phosphoserine + ethanolamine [RHEA:41492]
  1-hexadecanoyl-2-(4Z,7Z,10Z,13Z,16Z,19Z-docosahexaenoyl)-sn-glycero-3-phosphoethanolamine + L-serine = 1-hexadecanoyl-2-(4Z,7Z,10Z,13Z,16Z,19Z-docosahexaenoyl)-sn-glycero-3-phosphoserine + ethanolamine [RHEA:41488]
  1-(1Z-octadecenyl)-2-(5Z,8Z,11Z,14Z- eicosatetraenoyl)-sn-glycero-3-phosphoethanolamine + L-serine = 1-(1Z-octadecenyl)-2-(5Z,8Z,11Z,14Z-eicosatetraenoyl)-sn-glycero-3-phospho-L-serine + ethanolamine [RHEA:41604]
  1-(1Z-octadecenyl)-2-(9Z-octadecenoyl)-sn-glycero-3-phosphoethanolamine + L-serine = 1-(1Z-octadecenyl)-2-(9Z-octadecenoyl)-sn-glycero-3-phospho-L-serine + ethanolamine [RHEA:41600]
